beta-Lactam resistance - Stieleria maiorica
KEGG pathway smam01501
Organism: Stieleria maiorica (Prokaryotes > Bacteria > Planctomycetota > Stieleria)
Genes are placed on KEGG's reference pathway by orthology. The organism may not use every step.
Class: Human Diseases > Drug resistance: antimicrobial

## Interactions and regulation (reference wiring, genes placed by orthology)
* beta-Lactam antibiotics inhibits the complex of mdtC_2/bepE_2 + mdtA_4/Mal15_03400 [acrA] + Mal15_10550 [tolC].
* beta-Lactam antibiotics indirectly activates oppA group (oppA, dppB, oppC, oppD, oppF).

## Genes
* oppA (Mal15_06180): Oligopeptide-binding protein OppA precursor [K15580]
* dppB (Mal15_06170): Dipeptide transport system permease protein DppB [K15581]
* oppC (Mal15_06160): Oligopeptide transport system permease protein OppC [K15582]
* oppD (Mal15_06150): Oligopeptide transport ATP-binding protein OppD [K15583]
* oppF (Mal15_06140): Oligopeptide transport ATP-binding protein OppF [K10823]
* Mal15_24400: Penicillinase repressor [K02171]
* blaI_2 (Mal15_30680): Penicillinase repressor [K02171]
* mecI (Mal15_44820): Methicillin resistance regulatory protein MecI [K02171]
* blaI_3 (Mal15_50260): Penicillinase repressor [K02171]
* blaI_4 (Mal15_54260): Penicillinase repressor [K02171]
* blaI_5 (Mal15_56710): Penicillinase repressor [K02171]
* Mal15_60760: Penicillinase repressor [K02171]
* blaI_6 (Mal15_66050): Penicillinase repressor [K02171]
* blaI_1 (Mal15_04740): Penicillinase repressor [K02171]
* Mal15_05830: Penicillinase repressor [K02171]
* mdtA_4 (Mal15_41950): Multidrug resistance protein MdtA precursor [K03585]
* Mal15_03400: p-hydroxybenzoic acid efflux subunit AaeA [K03585]
* mdtC_2 (Mal15_32240): Multidrug resistance protein MdtC [K18138]
* bepE_2 (Mal15_41960): Efflux pump membrane transporter BepE [K18138]
* Mal15_10550: Outer membrane efflux protein [K12340]
